L-proline degradation into L-glutamate in Altericroceibacterium indicum

Class: Amino-acid degradation. Proteins placed by automatic annotation (unreviewed entries).

Sub-pathway: L-glutamate from L-proline
Step 2 of 2: L-glutamate gamma-semialdehyde dehydrogenase (EC 1.2.1.88); proline dehydrogenase (EC 1.5.5.2). Genes: putA (GRI39_09310, A0A845A780), putA (GRI39_06235, A0A845A8I0)
  L-glutamate 5-semialdehyde + NAD(+) + H2O = L-glutamate + NADH + 2 H(+) [RHEA:30235]
  L-proline + a quinone = (S)-1-pyrroline-5-carboxylate + a quinol + H(+) [RHEA:23784]
